Solute transport
Lonicera japonica, MapMan bin assignment (PLAZA 5.0)

Identifier: 24
Child terms with annotated genes: Solute transport > primary active transport (208); Solute transport > carrier-mediated transport (988); Solute transport > channels (246); Solute transport > porins (17)

Solute transport > primary active transport (208):
Lj5A235T47, Lj2C511T3, Lj1C247T8, Lj5C678T6, Lj5C27G7, Lj3C882T4, Lj9A433T98, Lj1A206T56, Lj8C614G8, Lj2P746T20, Lj1C1166G16, Lj1A1181T110, Lj5C113T8, Lj5A397G20, Lj2C343G15, Lj1A1141T75, Lj1A914T40, Lj6A677T74, Lj5C76T5, Lju50C9T1, Lj5C113G15, Lj9A547G70, Lj2A541T61, Lj7A396T69, Lj1C182G10,
Lj9C181G4, Lj4C251G3, Lj1A138G69, Lj3A1062T98, Lj4A29T64, Lj7A713T52, Lj1C1166T6, Lj9A504T65, Lj4P835T16, Lj9A175T32, Lj6A703G86, Lj2A1052G39, Lj5C436G8, Lj5C101T9, Lj2A465T72, Lj1A1126T58, Lj8C176G16, Lj2P602T21, Lj4C758T8, Lj4A156G48, Lj2C625T7, Lj1P929T42, Lj2A1105G55, Lj2C326G4, Lj7A593G46,
Lj1C10G7, Lj5A41T70, Lj1A75T46, Lj9C496T3, Lj4C216G6, Lj5A90G23, Lj1A1128T60, Lj8A190G37, Lj7A575G45, Lj9C543G12, Lj2C57G2, Lj2A636T18, Lj1A1059T47, Lj3C930T8, Lj2A235G63, Lj9C379G4, Lj9C221G0, Lj1A177G53, Lj8P150T29, Lj5A134G71, Lj3A914T77, Lj2C58G11, Lj9C558T6, Lj8A343G23, Lj2A726T8,
Lj2A10T41, Lj7A497G51, Lj5C677G2, Lju926A10T21, Lj8C560G4, Lj8C613T4, Lju41A27T66, Lj3A914G78, Lj5A47T38, Lj2C1047T5, Lj3C723T3, Lj9A643T35, Lj5C320G10, Lju124C43G3, Lj6C702G4, Lj3A940T61, Lj9A351T45, Lj5A54G61, Lj9C512G10, Lj3A940T62, Lj2C990T4, Lj3C986T15, Lj1A893T55, Lj7A494T49, Lj2C606G3,
Lj7C750T5, Lj1A990G57, Lj3C930T9, Lj9C644T0, Lj9A702T51, Lj1A864T27, Lj5A189G47, Lj9A353G63, Lju99C7G5, Lj2A542G30, Lj2C172G6, Lj7C405T1, Lj3C722T0, Lj1C1031G11, Lj5A192G71, Lj5C117T5, Lju2561C0G0, Lj5A66T58, Lj4A888G17, Lj7C438T3, Lj9A542G29, Lj6A703T88, Lj4A31T86, Lj2C625T5, Lj5A392T27,
Lj4A843G12, Lj3C1045G1, Lj2A121T42, Lj4A844G58, Lj4A162T74, Lj5A234T84, Lj9C504G12, Lj3P722T29, Lj6C820T15, Lj9A495T60, Lj2A581T30, Lj9C383T13, Lj7A453T78, Lj7A639G47, Lj2C115T13, Lj8C614G7, Lj6A677T75, Lj3P975T39, Lj8A92T81, Lj9A400T57, Lj9C493G4, Lj2C103T20, Lj5C78T18, Lj2P1163T12, Lj9C159G2,
Lj9C351G2, Lj7A96T44, Lj2A138T48, Lj9A484G61, Lj7C715T5, Lj7A553T52, Lj2C1046T5, Lj2A585G41, Lj9C458T5, Lj7C545T13, Lj2A1192T45, Lj4C73G4, Lj9A520G86, Lj6A816T59, Lj2C575G2, Lju41A19T29, Lj7C406T11, Lj5C113T15, Lj9A536T74, Lj3A1023T53, Lj2A473G59, Lj4A791T80, Lj7A664T59, Lj2A189T32, Lj9C711T14,
Lj2A1216T53, Lj3C723T5, Lj2A1018G27, Lj6A748T52, Lj6C768T8, Lj1C223T4, Lj7C453T15, Lj2C583G2, Lj4C799T6, Lj2A645T22, Lj2C321G7, Lj5C611G7, Lj6A703G84, Lj9A410T70, Lj6A769T89, Lj5C65T6, Lj3P724T11, Lj2A1082G53, Lju99C7G4, Lj9A541T96, Lju50A4G44, Lj1C849G5, Lj2A1215G58, Lj3A927G13, Lj2A1142T80,
Lju50A42T21, Lj2A173G34, Lj4C851T8, Lj2A1039G62, Lj7C220T7, Lj2C29G18, Lj5C54G4, Lj3A1058G56

Solute transport > carrier-mediated transport (988):
Lj2A244T64 Lj3A838T62 Lj3A732T76 Lj3C778T1 Lj9P668T25 Lj8C59T6 Lj7A300T16 Lj2P342T86 Lj7A392T36 Lj4A812T70 Lju124A19T74 Lj7P587T11 Lj2C438T11 Lj5A226T57 Lj3A698T37 Lj3A1049G56 Lj5A836T54 Lj7C606G10 Lj9A547T71 Lj5C224G10 Lj3A617T50 Lj9A408T81 Lj2A77T29 Lj2A533G47 Lj5C244T9
Lj1A1168T70 Lj2A1195G24 Lj1A101G44 Lj9C353T13 Lju926A3T39 Lj2C1220T3 Lj3A818G40 Lj7A0T36 Lj2A177G36 Lj7A590G63 Lj9A452T75 Lj2A148T69 Lj2C460G5 Lj8A168T98 Lj7A347T44 Lj8A76G111 Lj1C1073G13 Lj5C245G2 Lj6C764T4 Lj9P407T41 Lj2P1152T26 Lj9A484G64 Lju361C15G0 Lj1A1003T24 Lj3C108T1
Lj1C1077T2 Lj6A304T31 Lj5A811T56 Lj9C450T11 Lj2P247T65 Lj4A465T24 Lj2A491G63 Lj2C22G6 Lj1C1084T2 Lj8C548G0 Lj2A1067T24 Lj3C604T2 Lj9A341T46 Lj5A232G98 Lj8A109T76 Lj8C177T8 Lj9C238T2 Lj4A596T27 Lj3C604T12 Lj3C542T3 Lj6C711T14 Lj6P603T0 Lj3A604T25 Lj5C136T15 Lj9A480T82
Lj1C949T3 Lj8C454T7 Lj4A48T72 Lj9C672T15 Lj9C632G1 Lj1A346T32 Lj4C67T6 Lj9A202G62 Lj2P725T17 Lj3A850T101 Lj8C119G8 Lj6A40T10 Lj3A756T28 Lj2C87T2 Lju41C52T5 Lj1A1197T77 Lj2A218T56 Lj1A34G31 Lj4A229T23 Lj7A1T36 Lj9A576T41 Lj2A577G28 Lj1C977T17 Lj3A850T102 Lj5C735G0
Lj2A67G37 Lj2A1092G47 Lj8C90G13 Lj2A568G44 Lj5A811T57 Lj1C1083T2 Lj9A459G48 Lj3A739T52 Lj1C182T5 Lj8A373G15 Lj2C205T4 Lj7A638T62 Lj2P312T34 Lj9A469G61 Lj8A175T76 Lj7A516T61 Lj9C349T8 Lj3A961T47 Lj4C826T4 Lj1A331T23 Lj3A1018T63 Lj1A1241T64 Lj2A197G60 Lj1A1025T76 Lj3A697T38
Lj6C792G1 Lj7C616T12 Lj5A836G38 Lj6C698G18 Lj2A3G34 Lj2C993G3 Lj2C309T10 Lj2A1094G36 Lj1A817T50 Lj7A372G41 Lj2C60T6 Lj4A690G47 Lj9C321G12 Lj1C34T0 Lj8C331T9 Lj6C762T7 Lj6A821T68 Lj3A1051T87 Lj3C900T5 Lj8C608T5 Lj7C630T0 Lj1A1208G45 Lj2A157G50 Lj8A59T32 Lj1A138T71
Lj1A348T15 Lj7C412T9 Lj2C491G5 Lj7A503T49 Lj3P696T20 Lj6C60G7 Lj9A328T38 Lj5A92G40 Lj2A826G18 Lj9A16T24 Lj7P367T38 Lj5A837G63 Lj6C746G2 Lj7A596T39 Lj9C349T13 Lj2A539T42 Lj6C662T6 Lj1C142T4 Lj9C543G8 Lj2C441T12 Lj4C81G3 Lj1C1164T8 Lj4A46G94 Lj7A588G14 Lj1A834G14
Lj3A127T4 Lj1A963T46 Lj3A541T20 Lj9A662T27 Lj5A224T62 Lj8P167T28 Lj2C504G4 Lj3A1057T78 Lj7C261G1 Lj8A543G13 Lj1A195T29 Lju41A3T70 Lj9A403T65 Lj3C989T0 Lj6C803T16 Lj7A1T35 Lj2C22T6 Lj7A647T55 Lj1C1146T8 Lj2P1010T6 Lj2C409G7 Lj8A479G58 Lj4A811T121 Lj7A584G30 Lj6C59G4
Lj4A683G24 Lj2A936T13 Lj2A254G92 Lj6A598T61 Lj8C608T4 Lj2P1010T16 Lj4A72T40 Lj4C640T5 Lj4A182T70 Lj2A161T22 Lj4A731G48 Lj9A675T36 Lj7A407T49 Lj2C149T5 Lj8A318T44 Lj9A326T78 Lj3C901T9 Lj3A842T59 Lj8A104T22 Lj4C729T11 Lj9A661T33 Lj4C641T4 Lj9A367G49 Lj4C801T8 Lj4C892T4
Lj1A1238G56 Lj4A642T46 Lj3A231G6 Lj1P1072T17 Lj4P729T25 Lj2A1094T31 Lj4C700G2 Lj5C244T10 Lj3C738T17 Lj3C901G16 Lj5A76T80 Lj1P1183T53 Lj2C295G3 Lj1P1197T31 Lj1C1164G14 Lj1A1227G89 Lj5C76T6 Lj6A801T79 Lju41A33T82 Lj2C453G21 Lj7A589T63 Lj7A373T37 Lj1A861T65 Lj8A105T39 Lj2P954T10
Lj2A353T14 Lj4C694T6 Lj3A638T40 Lj5C180T5 Lj3C1042T8 Lju41A32T67 Lj1A762T41 Lj4A811T122 Lj7A509T112 Lju124A25T35 Lj7A336T28 Lj8C157T5 Lj9A319T63 Lj5C182T10 Lj1A1012T84 Lj1C572T12 Lj2A79T38 Lj4A104T24 Lj1A1024G35 Lj9A412T43 Lj2C380G9 Lj6A750G89 Lj7A570T52 Lj4A621T41 Lj9A631T50
Lj2A158G79 Lj9P316T39 Lj6A812T47 Lj2A80G62 Lj5A118T71 Lj2A576G23 Lj1A1229T46 Lj3A609G12 Lj8A344G11 Lj4C643T3 Lj3P9T7 Lj2A447T58 Lj5A180T53 Lj4A741T91 Lj8C214G2 Lj2A80T61 Lj2A62T69 Lj9C491T5 Lj2C539T5 Lj6A760G42 Lj4A857G20 Lj4P93T37 Lj7A409G59 Lj1A85T20 Lj3A696T36
Lj2A271T35 Lj6A679G26 Lj5A24T50 Lj1C331T2 Lj1A196T33 Lj2A203T55 Lj7A720T80 Lj1P992T20 Lj1C980T2 Lj9C349T1 Lj8C55G19 Lj9C580G11 Lj1A933T64 Lj3C605G2 Lj2A82T22 Lj4A210T32 Lju41A16T46 Lj1A142T69 Lj6A779G76 Lj7A303T17 Lj1A1042G98 Lj8C190T0 Lj1A124G31 Lj8C307T2 Lj6A704T53
Lj1C1164T7 Lj2A1086T60 Lj6P589T0 Lj2A753G35 Lj8A168G100 Lj7P666T20 Lj5A182G114 Lj1A141T51 Lj2P1070T25 Lj3A1050T28 Lj5C100T7 Lj9A38T37 Lj9A458G87 Lj6C700T8 Lj6A773T126 Lj4A696G53 Lju41A27T63 Lj2C148T21 Lj5A154G66 Lj2C214T5 Lj1A219T39 Lj5C715T2 Lj2C345T2 Lj1A1241T68 Lj2A55G23
Lj4A49T78 Lj1A1073T43 Lj3A1041T80 Lj1A1247T38 Lj9A367T55 Lj7A68T87 Lj3A989T50 Lj2A409T64 Lj9C541G21 Lj4A277T43 Lj2C1132G7 Lj9A367T56 Lj7A428T29 Lj6P679T12 Lj5A811G51 Lj4C699G4 Lj3P941T78 Lj2C633T4 Lj7A87T53 Lj9C447T2 Lj5C777T8 Lj1A902G38 Lj5A115T74 Lj2C1051T6 Lj3A762T36
Lj6A29T62 Lj1A1126G55 Lj9C609T19 Lj3C972G2 Lj5A190G58 Lj1A1024T43 Lj4C245G2 Lj2C398T10 Lj2A1186T34 Lju414A4T45 Lj4A644G6 Lj7P392T19 Lj2A748G16 Lj1A763T29 Lj4A778T44 Lj2C354T4 Lju857A2G17 Lj5A92T42 Lj1A1127G48 Lj7C552G3 Lj9A684G47 Lj6A29G60 Lj9C488T5 Lj6A792T38 Lj6C833T14
Lj4A127T89 Lj4A777G64 Lj2C354T5 Lj2C170G14 Lj6E36T0 Lj6A624T57 Lj3A900T43 Lj8A344G10 Lj5P714T4 Lj6A673G92 Lj4C790T11 Lj1A1197T76 Lj8A275T76 Lj5A234T82 Lj1P922G37 Lj5C241T9 Lj2A91T55 Lj3A879T36 Lj8A56G51 Lj6A666T50 Lj1A780T62 Lj4A870T23 Lj4A182T71 Lj6A794T102 Lj4A741T92
Lj4P460T36 Lj5A122G99 Lj9A189T25 Lj7C736G7 Lj2A672T47 Lj8C481T0 Lj2A295G62 Lj1A802G34 Lj1A348T17 Lj7C436G16 Lj7C412T8 Lj7A704G77 Lju2039C0T1 Lj4C842T16 Lj7A266G20 Lj8A19T31 Lj4A220G95 Lj4A93T47 Lj1A1175T50 Lj8A182T65 Lj7P630T36 Lj2A78G30 Lj2C134T15 Lj6A769T88 Lj9A447T35
Lj4C731T7 Lj2A577T33 Lj5A99T75 Lj1A583G10 Lj6A752T39 Lj4A647T14 Lj5A772T62 Lj2C554G2 Lj9A353G67 Lj5C166T7 Lj4P199T20 Lj8A300T30 Lj6A720T60 Lj7A588G13 Lj7A304G18 Lj7C339G13 Lj2C148T20 Lj2A262T60 Lj7A635T41 Lju361C12T8 Lj1P969T51 Lj1A762G43 Lj2A314T76 Lj9P608T13 Lj2A227T60
Lj7C736T9 Lj3A880T120 Lj3A232G40 Lj3P617T19 Lj3A883G44 Lj1A346G32 Lj8A58G31 Lj5A201T33 Lj2A82T21 Lj8A76T108 Lj3A957T38 Lj8A539T16 Lj1A869G53 Lj2P148T60 Lj5C26G8 Lj6A34T16 Lj4C836G8 Lj7A363T56 Lj2C148T22 Lj5A244T55 Lj7P587T8 Lj9C592G6 Lj1A822T51 Lj4A640G28 Lju188A1T77
Lj1A152T46 Lj2A489G51 Lj3A953T55 Lj5A173T67 Lj5P600T45 Lj9C493T9 Lj9A716T44 Lj5A116G57 Lj8A57T59 Lj4A238T81 Lj6A624T58 Lj7A143G23 Lj4A39G61 Lj7C612G6 Lj1A780T58 Lj2A214T79 Lj9P394T37 Lj9A727T22 Lj8C596G1 Lj3A1055T51 Lj4C872T9 Lj6C728G5 Lj9P665T18 Lj4C81T5 Lj6A595T62
Lj2A1087T14 Lj3C944T3 Lj6A727T96 Lj8A335T44 Lj4A13T57 Lj7P720T47 Lj2C98G3 Lj7C544G9 Lj2A1126G36 Lj7A275T39 Lj9C319T7 Lj1C963T4 Lj9C184T3 Lj1C834T9 Lj4P735T24 Lj7C595T16 Lj8C77T8 Lj7C582T5 Lj7A704T82 Lj2A34T50 Lj3A729T50 Lj1A1133T45 Lj7A85T50 Lj7A413T40 Lj6C389G3
Lj9C416G10 Lj9A317T77 Lj5C35T4 Lj2P328T50 Lj1C125T9 Lj3A954G61 Lj2P725T6 Lj2A18T49 Lj5A262G66 Lj8A201T87 Lj2A589G34 Lj9C300T6 Lj9C327T7 Lj8A90T47 Lj2A256G93 Lj9A391T51 Lj1C764G6 Lj6A840G35 Lj8C35G10 Lj3A881T67 Lj6P603T1 Lj2A11T50 Lj1C12G1 Lj5C284T1 Lj5C836T9
Lj2A340T26 Lju50A34T37 Lj3C108G3 Lj7A635G38 Lju414C6G12 Lj7P407T43 Lj9A184T24 Lj9A408T84 Lj8C104T6 Lj4A743G26 Lj5C65T9 Lj7A364T77 Lj2P361T14 Lj2A100T70 Lj1C35T4 Lj9A483T61 Lj1A1214T66 Lj1C289T9 Lj9A197T42 Lju41C49T5 Lj5P178T37 Lj1A161T61 Lj5A116T61 Lj4A714T42 Lj2A1184T84
Lj2C755G0 Lj2A321T67 Lj1A585T43 Lj6C668T12 Lju857A2T20 Lj9P497T46 Lj3P617T40 Lj4A891G48 Lj9A658T61 Lj4A158T48 Lj4A249G56 Lj7A522T32 Lj5C57T5 Lj1A1149G78 Lj9C189G4 Lj7A271T25 Lj6C627T2 Lj6A785G39 Lj8A152T84 Lj3A1018T66 Lj9A504T61 Lj7P637T25 Lj4A181T32 Lj6A779T73 Lj5C537G2
Lj6A717T147 Lj4C646T8 Lj7A591T76 Lj7C570T10 Lj3A1007T27 Lj6A783T49 Lj7A260G18 Lj2A1167G92 Lj5A95T79 Lj4P179T23 Lj2A71T59 Lj4P473T14 Lj2C204T5 Lj5A226G53 Lj5A158T72 Lj3A929G30 Lj7A717G54 Lj5A117T104 Lj4P473T31 Lj7A619T48 Lj5A371T24 Lj8A73G47 Lj2A126T24 Lj2A174T88 Lj9A390T65
Lj9A458T90 Lj2A576G24 Lj7C415G15 Lj9A591T81 Lj3A1037T82 Lj7P239T43 Lj3C972G3 Lj5C731G1 Lj4A270T41 Lj8C239T10 Lj1A147T84 Lj7A673G61 Lj1A952T44 Lj2C1180G17 Lj1A1229T47 Lj2A1086T59 Lj2C66T16 Lj8A73G48 Lj3C760T2 Lj4A237T67 Lju124C19G16 Lj2A757G18 Lju3824A0T32 Lj6P590T4 Lj2A240T32
Lj2C1189T5 Lj4P516T28 Lj5A129G67 Lj5A213T83 Lj7A610T67 Lj7A655T37 Lj3A1034T87 Lj7A656T59 Lj5A226G55 Lj7A587G23 Lj5A369G35 Lj1A1012T82 Lj8A530G14 Lj7P704T33 Lj4C729G12 Lj4A94T40 Lju1163C0G2 Lj3A1050T29 Lj2C205T3 Lj5A66T61 Lj9P160T6 Lj5A324G63 Lj1A138T72 Lj9A707T55 Lj4C49T14
Lj2A548T15 Lj8A277T43 Lj3C676G5 Lj2A409T61 Lj1A38T57 Lj4C113T13 Lj1C834T4 Lj5C780G4 Lj6C728T3 Lj8A44G33 Lj9A483T60 Lj7A581T56 Lj2A507G43 Lj5C282T5 Lj5A369T36 Lj2C409G10 Lj5A199T88 Lj2A68T60 Lj5C261G4 Lj2P309T51 Lj3C910T7 Lj5A169T94 Lj5C190T9 Lj2A1200T75 Lj8A214T70
Lj3A698G35 Lj7A413G33 Lj2C589G5 Lj1A1013T38 Lj2P195T31 Lj1C1149T3 Lj7C720G6 Lj5P730T6 Lj1C962G18 Lj1C42T6 Lj5A358G18 Lj5A85G112 Lj9A316T44 Lj3C815T15 Lj6C784G16 Lj1A1065T51 Lj2A275G33 Lj8C290T13 Lj1A1043G28 Lj5A173G70 Lj6A624T59 Lj3A697G39 Lj5A89T39 Lj2A387T45 Lj1A1183T69
Lj4C245T11 Lj1A1170G26 Lju41A32T68 Lj6A745T51 Lj1C1202G13 Lj5C729G2 Lj1A182G52 Lj7A736T78 Lj2A1069T59 Lj1A9G43 Lj7C470G6 Lj6P34G13 Lj7A522T31 Lj1C37G5 Lj6A795G68 Lj5P735T4 Lj2A438T58 Lj3A911T23 Lj8A141G34 Lj4C465T1 Lj6C36G6 Lj1C142G3 Lj5A116T62 Lj2C151T9 Lj4A31T91
Lj5A80T56 Lj7C707T1 Lj4P277T19 Lj6P589T1 Lj5E342T2 Lj7A726G25 Lj1A1214T71 Lj5P342T69 Lj3A1058T55 Lj8C109G8 Lj7P588T11 Lj4P507T36 Lj3A811G82 Lj2A76T76 Lj5C245T6 Lj6C811T9 Lj1A50G86 Lj4C79G13 Lj1C35T6 Lj3C857T8 Lj7A673G65 Lju1163A0T45 Lj8C1G6 Lj4C861G5 Lj6A811T75
Lj1A196T31 Lj8A204T61 Lj2A1074T35 Lj1C1190T0 Lj4A723T21 Lj4C121T24 Lj4C93T6 Lj2A1040G24 Lj9A703G35 Lj2A1097T29 Lj1A933T65 Lj8C450G4 Lj7C345G10 Lj8A182T64 Lj1C1024T11 Lj7C618G7 Lj4A465T23 Lj8C718T0 Lj4P458T31 Lj1A1077T37 Lj6A809T53 Lj3A892T30 Lj6C606T6 Lj7C349T4 Lj1P979T26
Lj2A354T52 Lj1A1201T79 Lj1A1088T17 Lj5C832G9 Lj4C113T12 Lj9C584T6 Lj7P245T46 Lj6A63T26 Lj7C373G3 Lj2A1076T27 Lj2A829T60 Lj5A118T72 Lj2P415T7 Lj3C962T4 Lj4P732T26 Lj3C617G3 Lj3C604G4 Lj4C113T2 Lj5A199T87 Lj1A278G60 Lj2A553T25 Lj4A190G76 Lj2A67T37 Lj9A441T88 Lj3A740G52
Lj2A175T71 Lj2C1093T1 Lj2C596T3 Lj4C729G11 Lj9C507T9 Lj9A423T70 Lj5C328G3 Lj2P123T37 Lj8C603G11 Lju41C27T0 Lj6A804G66 Lj8A210G85 Lj3A877T93 Lj2C828T6 Lj1A898G74 Lj8P609T19 Lj3C872T7 Lj2A754G18 Lj8A129T93 Lj2P436T23 Lj3C1022T8 Lj4C928T1 Lj9P522T21 Lj5A811T54 Lj6C588G11
Lj3A928T57 Lj8C307T10 Lj9A391T53 Lj7A423T11 Lj7A576T80 Lj4A108T51 Lj4C76T8 Lj1A808T27 Lj9A409G92 Lj5A59G64 Lj4C181G9 Lj2C452T4 Lj5A169T95 Lj7P559T52 Lj7A630T42 Lj2A328G59 Lj5C803T9 Lj7A346T28 Lj3A1006G33 Lj1A1002G28 Lj4A239T51 Lj5A122G100 Lj8A155G89 Lj1P1197T28 Lj4A277T42
Lj8A76G107 Lj1C297T2 Lj2A314T80 Lj5C57T12 Lj3C932T11 Lj7A504T53 Lj1C950T16 Lj8C603T14 Lj2A750G12 Lj3A887T79 Lj1C222G10 Lj9A420G40 Lj8A19G30 Lj4A730G32 Lj4P914T15 Lj4A31G85 Lj8A259T65 Lj2A195T74 Lju41A16T45 Lj7A692T64 Lj1C822G17 Lj7C611G9 Lj9A401T63 Lj6P590T5 Lj7A511G74
Lj2A1079G32 Lj2C752G0 Lj4A623G14 Lj1A795T14 Lj4C647T6 Lj2A1024G55 Lj7A382T69 Lj3A883T53 Lj3A863T39 Lj3A739T54 Lj5A232T98 Lj6P604T16 Lj6A780T48 Lj4A16T132 Lj4A761G89 Lj6A750G85 Lj2P342T56 Lj1C42T7 Lj1A1185T64 Lj7A486T77 Lj7A338T35 Lj5C171G24 Lj8A96T35 Lj2A75T36 Lj9A656T49
Lj3P27T3 Lj2A1144T89 Lj1A846T66 Lj5A102T95 Lj2A171T59 Lj2A501T57 Lj4C3T18 Lj4A731T48 Lj6A618T37 Lj4A740T31 Lj8A125G67 Lj4A887G18 Lj8A592T35 Lj4A684T34 Lj5C832G3 Lj7C704G4 Lj8C238T10 Lj7A376T35 Lj1A914G42 Lj1C713T5 Lj7C612G7 Lj9P174T15 Lj8C124T8 Lj1A1030G34 Lj5C239G18
Lj1A727T52 Lj4C93T2 Lj2A257T65 Lj2A410T63 Lj4C863G12 Lj2P356T34 Lj7A660T38 Lj7C556G9 Lj1A1185T65 Lj4A726T60 Lj4C248T2 Lj4C621T3 Lj8C29G3

Solute transport > channels (246):
Lj1A43T58, Lj7C683T5, Lj1A1010T46, Lj4A16T127, Lj2A1109T71, Lj1A614G6, Lj6C228T6, Lj5A737G19, Lj5A81T84, Lj4A115T88, Lj1A1183G65, Lj7A710G56, Lj1C761G13, Lj2A306T70, Lj8A105T38, Lj4A750T32, Lj6A575G20, Lj5A186T39, Lj7A439T21, Lj4A802T107, Lj4A597G14, Lj4A802T106, Lj1A1038G55, Lj2A1107T72, Lj1A605T45,
Lj7A718T62, Lj7A489T31, Lj8A616G47, Lj8A727G16, Lj9C495T5, Lj2A145T65, Lj1A267T28, Lj7C743T12, Lj5A725G36, Lj7C459G7, Lj2P310T32, Lj7C496T6, Lj8C71T4, Lj2A1007T39, Lj2A184T49, Lj5A720T29, Lj3A751T56, Lj7C683G13, Lj2C85T5, Lj1A211T43, Lj7C738G14, Lj4C828G13, Lj8C152G8, Lj7A747T79, Lj7A744T55,
Lj1P138T67, Lj1C103T3, Lju41A7T37, Lj6A639T40, Lj2A895T21, Lj3C982T7, Lj1A853T84, Lju41A33G83, Lj5C739G2, Lj2C1177T9, Lj5C726G5, Lj1C266G3, Lj2A265T48, Lj3A890T56, Lj2C220G2, Lj1A1168T69, Lj6C203G11, Lj8C128G3, Lj9A451G94, Lj1C1031G13, Lj6A638T58, Lj9A729G38, Lj1A1140T42, Lj4C178T1, Lj4A906T33,
Lj3C1033G21, Lj4A226T90, Lj2A242T75, Lj4A88G36, Lj3A872T48, Lj7A225T45, Lj2A1175T50, Lj8A726T45, Lj5A186T40, Lj9A613G32, Lj2C85T2, Lj5C163G6, Lj1A1177T89, Lj3A981T69, Lj1A266T15, Lj2A1162T38, Lj5A175T97, Lj1A160T14, Lj9A211T37, Lj6C654G1, Lj2A1028T35, Lj1A60G52, Lj2A591T40, Lj5C740T7, Lj9C233T1,
Lj7P435T18, Lj7P717T46, Lj2A323T72, Lj6A330T17, Lj5A169T91, Lj9A540T80, Lj6A232T33, Lj4A238T77, Lj5C726G3, Lj9P410T57, Lj8A125T70, Lj5A178T71, Lj4A422G23, Lj4C237T9, Lj5A81G86, Lj7P209T18, Lj9C401G13, Lj2A487T67, Lj5A721G18, Lj1A43G57, Lj5A740G52, Lj9C680G12, Lj2A998T22, Lj4A132T52, Lj8A253T45,
Lj5A717T20, Lj5A718G25, Lj5A723T48, Lj5A733T23, Lj6C654T5, Lj7A228T31, Lj1C1177T9, Lj2C316T3, Lj9A394T43, Lj9A510T86, Lj2A894T8, Lj5C723T4, Lj3C420T1, Lj9A516G96, Lju188A2T36, Lj7A557G56, Lj5C741T2, Lj5A171T137, Lj5P733T9, Lj8C221T2, Lj9C414G4, Lj2P484T36, Lj5C723T5, Lj2C1112T10, Lj1A103T32,
Lj3A787T45, Lj1A913T48, Lj1A266T16, Lj2C1052T6, Lj7C744G1, Lj7A392G30, Lj4A77G53, Lj2A70T38, Lj5P720T12, Lj7C511G7, Lj9C587T4, Lj1A1233T65, Lj2C46T12, Lj4C238T6, Lj5A732G28, Lj9A427T46, Lj5C220G5, Lj4A424T51, Lj2A481T18, Lj8A161T40, Lj1C192T9, Lj3A718T90, Lj4C424G2, Lj8A620G37, Lj5C733T4,
Lj5A732T31, Lj2P1071T11, Lj2A310T45, Lj8C202G4, Lj1C1187T1, Lj6A778T63, Lj5A739G42, Lj8A482T27, Lj1A267G32, Lj4C115T18, Lj9C615G9, Lj9C647G3, Lj7C717T4, Lj9C597T11, Lj4A724T56, Lj1A951T42, Lj2A70T39, Lj8A252G39, Lj4A44T43, Lj4A809T55, Lj5A725T39, Lj4A223G30, Lj9A582T85, Lj1C1053G6, Lj3A421G11,
Lj1P769T11, Lj5A262T66, Lj1A109T39, Lj8A178T72, Lj4C7G10, Lj5C740G13, Lj4C463G1, Lj9C717T9, Lj6A322T19, Lj8A215T38, Lj2C1112T9, Lj8A178T71, Lj5C727G2, Lj1C9T3, Lj3A1030T107, Lj7A635T39, Lj4A597T12, Lj5A225T68, Lj2A1112T42, Lj3A908T62, Lj5C716G0, Lj4A906T34, Lj4A16T128, Lj1A932T37, Lj5A718T26,
Lj2A1023T27, Lj5A734G21, Lj5C740G5, Lj5A255G82, Lj1A1245T28, Lj4C114G0, Lj5A719G20, Lj5A79T34, Lj4C258T10, Lj2C961T3, Lj3P637T16, Lj5A739G43, Lj7A703T72, Lj8A264T54, Lj3P959T36, Lj1P1183T24, Lj5C720T4, Lj1A1078G61, Lj4A909T83, Lj2A356T43, Lj8A323T45

Solute transport > porins (17):
Lj6A619G67, Lj9A686T20, Lj4A6T36, Lj4A162T71, Lj5P115T18, Lj7C401T11, Lj4A785T30, Lj6A74T31, Lju41A27T64, Lj4A228G16, Lj7C96T2, Lj6A793T96, Lj3A193T20, Lj6A8G17, Lj3C1042T7, Lj2C449G12, Lj3P189T34
